Enzyme classification > EC_2 transferases > EC_2.2 transferase transferring aldehyde or ketonic group
Tripterygium wilfordii, MapMan bin assignment (PLAZA 5.0)

Identifier: 50.2.2
Parent bin: Enzyme classification > EC_2 transferases

Genes assigned to this bin (1):
- TWI81G0718
